One subsystem of EMBL GEMs Basilea psittacipulmonis DSM 24701, a genome-scale metabolic model of Basilea psittacipulmonis DSM 24701: 21 reactions and 21 genes.
The model file names no subsystems; reactions are grouped by the subsystem or pathway that their identifiers have in BiGG, VMH, KEGG or MetaCyc, so a group may be only a fragment of its pathway.

reaction | equation | compartment | EC | gene rule | PMID
Formate dehydrogenase (quinone-8: 2 protons) | Formate [cytosol] + 3 H+ [cytosol] + Ubiquinone-8 [cytosol] → CO2 [cytosol] + Ubiquinol-8 [cytosol] + 2 H+ [extracellular space] | several | 1.2.2.1 | WP_038499722.1 and WP_077315827.1 and WP_077315831.1 | -
Formate dehydrogenase (quinone-8) (periplasm) | 2 H+ [cytosol] + Ubiquinone-8 [cytosol] + Formate [periplasm] → Ubiquinol-8 [cytosol] + CO2 [periplasm] + H+ [periplasm] | several | - | (WP_038499722.1 and WP_077315831.1) or (WP_077315827.1 and WP_077315831.1) or (WP_038499722.1 and WP_077315827.1 and WP_077315831.1) | -
Formate dehydrogenase (quinone-8) (periplasm) | 2 H+ [cytosol] + Ubiquinone-8 [cytosol] + Formate [periplasm] → CO2 [cytosol] + Ubiquinol-8 [cytosol] + H+ [periplasm] | several | 1.2.2.1 | WP_038499722.1 and WP_077315827.1 and WP_077315831.1 | -
Glycerol-3-phosphate dehydrogenase (ubiquinone-8) | Glycerol 3-phosphate + Ubiquinone-8 → Dihydroxyacetone phosphate + Ubiquinol-8 | cytosol | - | WP_038498607.1 | -
D-lactate dehydrogenase | D-Lactate + Ubiquinone-8 → Pyruvate + Ubiquinol-8 | cytosol | - | WP_038500142.1 | -
L-Lactate dehydrogenase (ubiquinone) | L-Lactate + Ubiquinone-8 → Pyruvate + Ubiquinol-8 | cytosol | 1.1.2.3 | WP_038500314.1 | -
NAD transhydrogenase | NAD+ + NADPH → NADH + NADP+ | cytosol | 1.6.1.3 | WP_038497757.1 and WP_038497760.1 | -
Nitrate reductase (Ubiquinol-8) | 2 H+ [cytosol] + Nitrate [cytosol] + Ubiquinol-8 [cytosol] → H2O [cytosol] + Nitrite [cytosol] + Ubiquinone-8 [cytosol] + 2 H+ [extracellular space] | several | - | WP_038499934.1 and WP_038499936.1 and WP_038499938.1 and WP_038499940.1 | -
Nitrate reductase (Ubiquinol-8) (periplasm) | 2 H+ [cytosol] + Nitrate [cytosol] + Ubiquinol-8 [cytosol] → H2O [cytosol] + Nitrite [cytosol] + Ubiquinone-8 [cytosol] + 2 H+ [periplasm] | several | - | WP_038499934.1 and WP_038499936.1 and WP_038499938.1 and WP_038499940.1 | -
QRr | H+ + NADPH + Ubiquinone → NADP+ + Ubiquinol | cytosol | - | WP_038498825.1 | -
Succinate dehyrdogenase | FADH2 + Ubiquinone-8 → FAD + Ubiquinol-8 | cytosol | - | WP_038498458.1 and WP_038498461.1 and WP_038498463.1 and WP_038498466.1 | -
Succinate dehydrogenase (irreversible) | Ubiquinone-8 + Succinate → Fumarate + Ubiquinol-8 | cytosol | - | WP_038498458.1 and WP_038498461.1 and WP_038498463.1 and WP_038498466.1 | -
NAD(P) transhydrogenase | NADH [cytosol] + NADP+ [cytosol] + 2 H+ [extracellular space] → 2 H+ [cytosol] + NAD+ [cytosol] + NADPH [cytosol] | several | 1.6.1.1 | WP_038497757.1 and WP_038497760.1 | -
NAD(P) transhydrogenase (periplasm) | NADH [cytosol] + NADP+ [cytosol] + 2 H+ [periplasm] → 2 H+ [cytosol] + NAD+ [cytosol] + NADPH [cytosol] | several | 1.6.1.1 | WP_038497757.1 and WP_038497760.1 | -
Thioredoxin reductase (NADPH) | H+ + NADPH + Oxidized thioredoxin → NADP+ + Reduced thioredoxin | cytosol | 1.8.1.9 | WP_038498840.1 or WP_038499217.1 or WP_077315857.1 or (WP_038498840.1 and WP_038499456.1) | -
Formate Dehydrogenase (menaquinone-8: 2 protons) | Formate [cytosol] + 3 H+ [cytosol] + Menaquinone 8 [cytosol] → CO2 [cytosol] + Menaquinol 8 [cytosol] + 2 H+ [extracellular space] | several | 1.2.2.1 | WP_038499722.1 and WP_077315827.1 and WP_077315831.1 | -
Nitrate reductase (Menaquinol-8) | 2 H+ [cytosol] + Menaquinol 8 [cytosol] + Nitrate [cytosol] → H2O [cytosol] + Menaquinone 8 [cytosol] + Nitrite [cytosol] + 2 H+ [extracellular space] | several | - | WP_038499934.1 and WP_038499936.1 and WP_038499938.1 and WP_038499940.1 | -
Formate Dehydrogenase (menaquinone-8) (periplasm) | 2 H+ [cytosol] + Menaquinone 8 [cytosol] + Formate [periplasm] → Menaquinol 8 [cytosol] + CO2 [periplasm] + H+ [periplasm] | several | - | (WP_038499722.1 and WP_077315831.1) or (WP_038499722.1 and WP_077315827.1 and WP_077315831.1) | -
Nitrate reductase (Menaquinol-8) (periplasm) | 2 H+ [cytosol] + Menaquinol 8 [cytosol] + Nitrate [cytosol] → H2O [cytosol] + Menaquinone 8 [cytosol] + Nitrite [cytosol] + 2 H+ [periplasm] | several | - | WP_038499934.1 and WP_038499936.1 and WP_038499938.1 and WP_038499940.1 | -
Formate Dehydrogenase (menaquinone-8) (periplasm) | 2 H+ [cytosol] + Menaquinone 8 [cytosol] + Formate [periplasm] → CO2 [cytosol] + Menaquinol 8 [cytosol] + H+ [periplasm] | several | 1.2.2.1 | WP_038499722.1 and WP_077315827.1 and WP_077315831.1 | -
L-Lactate dehydrogenase (menaquinone) | L-Lactate + Menaquinone 8 → Menaquinol 8 + Pyruvate | cytosol | 1.1.2.3 | WP_038500314.1 | -

Genes: WP_038499722.1, WP_077315827.1, WP_077315831.1, WP_038498607.1, WP_038500142.1, WP_038500314.1, WP_038497757.1, WP_038497760.1, WP_038499934.1, WP_038499936.1, WP_038499938.1, WP_038499940.1, WP_038498825.1, WP_038498458.1, WP_038498461.1, WP_038498463.1, WP_038498466.1, WP_038498840.1, WP_038499217.1, WP_077315857.1, WP_038499456.1

Subsystem: Oxidative Phosphorylation